# Glycerolipid metabolism - Hevea brasiliensis (rubber tree)
KEGG pathway hbr00561
Organism: Hevea brasiliensis (rubber tree) (Eukaryotes > Plants > Eudicots > Spurge family)
Genes are placed on KEGG's reference pathway by orthology. The organism may not use every step.
Class: Metabolism > Lipid metabolism

[Triacylglycerol biosynthesis (module M00089, complete in this genome)]
Step 1: sn-Glycerol 3-phosphate => 1-Acyl-sn-glycerol 3-phosphate. sn-Glycerol 3-phosphate + Acyl-CoA <=> 1-Acyl-sn-glycerol 3-phosphate + CoA (R00851, EC 2.3.1.15). Catalysed by glycerol-3-phosphate O-acyltransferase: 110664057; glycerol-3-phosphate O-acyltransferase 3/4: 110640757; glycerol-3-phosphate acyltransferase: 110647425, 110660633, 110660090, 110671480, 110651097, 110652397, 110664615, 110664619, 110646211, 110661385, 110638538.
Step 2: 1-Acyl-sn-glycerol 3-phosphate => Phosphatidate. Phosphatidate + CoA <=> 1-Acyl-sn-glycerol 3-phosphate + Acyl-CoA (R02241, EC 2.3.1.51). Catalysed by 1-acyl-sn-glycerol-3-phosphate acyltransferase: 110658879; lysocardiolipin and lysophospholipid acyltransferase: 110665094, 110649114, 110635823; lysophospholipid acyltransferase: 110654786, 110641189; lysophosphatidic acid acyltransferase / lysophosphatidylinositol acyltransferase: 110652212, 110640114, 110633862; TAG lipase / steryl ester hydrolase / phospholipase A2 / LPA acyltransferase: 110654878, 110639361.
Step 3: Phosphatidate => 1,2-Diacyl-sn-glycerol. Phosphatidate + H2O <=> 1,2-Diacyl-sn-glycerol + Orthophosphate (R02239, EC 3.1.3.4). Catalysed by phosphatidate phosphatase LPIN: 110654684, 110664356, 110664357; diacylglycerol diphosphate phosphatase / phosphatidate phosphatase: 110666821, 110663098, 110671008, 110671009, 110651655, 110651656, 110632512.
Step 4: 1,2-Diacyl-sn-glycerol => Triacylglycerol. Triacylglycerol + CoA <=> 1,2-Diacyl-sn-glycerol + Acyl-CoA (R02251, EC 2.3.1.20). Catalysed by diacylglycerol O-acyltransferase 1: 110633612, 110642432; diacylglycerol O-acyltransferase 2, plant: 110643434, 110654570, 110654569, 110643432; diacylglycerol O-acyltransferase 3, plant: 110653390, 110669091, 110653391.

[Acylglycerol degradation (module M00098, complete in this genome)]
Step 1: Triacylglycerol => 1,2-Diacyl-sn-glycerol. Triacylglycerol + H2O <=> 1,2-Diacyl-sn-glycerol + Fatty acid (R02250, EC 3.1.1.3). Catalysed by TAG lipase / steryl ester hydrolase / phospholipase A2 / LPA acyltransferase: 110654878, 110639361.
Step 2: 1,2-Diacyl-sn-glycerol => 1-Acylglycerol. 1,2-Diacyl-sn-glycerol + H2O <=> 1-Acylglycerol + Fatty acid (R02687, EC 3.1.1.3). Catalysed by TAG lipase / steryl ester hydrolase / phospholipase A2 / LPA acyltransferase: 110654878, 110639361.
Step 3: 1-Acylglycerol => Glycerol. 1-Acylglycerol + H2O <=> Glycerol + Fatty acid (R01351, EC 3.1.1.23). Catalysed by acylglycerol lipase: 110661974, 110661116, 110643175, 110643191, 110649937.

[Sulfoquinovosyldiacylglycerol (SQDG) biosynthesis, glucose-1P => SQDG (module M01048, complete in this genome)]
Step 1: D-Glucose 1-phosphate => UDP-glucose. UTP + D-Glucose 1-phosphate <=> Diphosphate + UDP-glucose (R00289, EC 2.7.7.9). Catalysed by UTP---glucose-1-phosphate uridylyltransferase: 110649562.
Step 2: UDP-glucose => UDP-6-sulfoquinovose. UDP-glucose + Sulfite <=> UDP-6-sulfoquinovose + H2O (R05775, EC 3.13.1.1). Catalysed by UDP-sulfoquinovose synthase: 110631761.
Step 3: UDP-6-sulfoquinovose + 1,2-Diacyl-sn-glycerol => Sulfoquinovosyldiacylglycerol. UDP-6-sulfoquinovose + 1,2-Diacyl-sn-glycerol <=> Sulfoquinovosyldiacylglycerol + UDP (R06867). Catalysed by sulfoquinovosyltransferase: 110648441, 110650820.

[Further reactions]
  sn-Glycerol 3-phosphate => Glycerol. sn-Glycerol 3-phosphate + H2O <=> Glycerol + Orthophosphate (R00841, EC 3.1.3.21). Catalysed by (DL)-glycerol-3-phosphatase: 110647769.
  Glycerol => sn-Glycerol 3-phosphate. ATP + Glycerol <=> ADP + sn-Glycerol 3-phosphate (R00847, EC 2.7.1.30). Catalysed by glycerol kinase: 110659082.
  1,2-Diacyl-sn-glycerol => Phosphatidate. ATP + 1,2-Diacyl-sn-glycerol <=> ADP + Phosphatidate (R02240, EC 2.7.1.107). Catalysed by diacylglycerol kinase (ATP): 110668270, 110651804, 110656941, 110657109, 110637820, 110638488, 110636248.
  1,2-Diacyl-3-beta-D-galactosyl-sn-glycerol => Digalactosyl-diacylglycerol. 1,2-Diacyl-3-beta-D-galactosyl-sn-glycerol + UDP-alpha-D-galactose <=> Digalactosyl-diacylglycerol + UDP (R04469, EC 2.4.1.241). Catalysed by digalactosyldiacylglycerol synthase: 110669503, 110642613, 110634714.
  Digalactosyl-diacylglycerol => 1,2-Diacyl-3-beta-D-galactosyl-sn-glycerol. Digalactosyl-diacylglycerol + H2O <=> 1,2-Diacyl-3-beta-D-galactosyl-sn-glycerol + D-Galactose (R04470, EC 3.2.1.22). Catalysed by alpha-galactosidase: 110669696, 110654552, 110661560, 110666614, 110648108, 110668068.
  1,2-Diacyl-3-beta-D-galactosyl-sn-glycerol => 1,2-Diacyl-3-O-[beta-D-galactosyl-(1->6)-beta-D-galactosyl]-sn-glycerol. 2 1,2-Diacyl-3-beta-D-galactosyl-sn-glycerol <=> 1,2-Diacyl-3-O-[beta-D-galactosyl-(1->6)-beta-D-galactosyl]-sn-glycerol + 1,2-Diacyl-sn-glycerol (R04472, EC 2.4.1.184). Catalysed by galactolipid galactosyltransferase: 110672982.
  1,2-Diacyl-sn-glycerol => 1,2-Diacyl-3-beta-D-galactosyl-sn-glycerol. UDP-alpha-D-galactose + 1,2-Diacyl-sn-glycerol <=> UDP + 1,2-Diacyl-3-beta-D-galactosyl-sn-glycerol (R02691, EC 2.4.1.46). Catalysed by 1,2-diacylglycerol 3-beta-galactosyltransferase: 110671192, 110671419, 110657369, 110636479.
  1,2-Diacyl-sn-glycerol => Triacylglycerol. Phospholipid + 1,2-Diacyl-sn-glycerol <=> Lysophospholipid + Triacylglycerol (R05333, EC 2.3.1.158). Catalysed by phospholipid:diacylglycerol acyltransferase: 110651489, 110668138, 110632849, 110635770, 110641537.
  D-Glyceraldehyde <=> D-Glycerate. D-Glyceraldehyde + NAD+ + H2O <=> D-Glycerate + NADH + H+ (R01752, EC 1.2.1.3). Catalysed by aldehyde dehydrogenase (NAD+): 110655352, 110660465, 110668501, 110633798, 110637649, 110639005, 110640566, 110635343; aldehyde dehydrogenase family 7 member A1: 110664616, 110634279.
  D-Glycerate => 3-Phospho-D-glycerate. ATP + D-Glycerate <=> ADP + 3-Phospho-D-glycerate (R01514, EC 2.7.1.31). Catalysed by D-glycerate 3-kinase: 110653825, 110653827.
  Glycerol <=> D-Glyceraldehyde. Glycerol + NADP+ <=> D-Glyceraldehyde + NADPH + H+ (R01041, EC 1.1.1.2). Catalysed by alcohol dehydrogenase (NADP+): 110659157, 110662448, 110662449, 110662450, 110658264, 110658289, 110656657, 110656658, 110656660, 110664464, 110662415.

[Modules complete in this genome]
  Acylglycerol degradation (M00098)
  Triacylglycerol biosynthesis (M00089)
  Sulfoquinovosyldiacylglycerol (SQDG) biosynthesis, glucose-1P => SQDG (M01048)
